Beta-alanine biosynthesis I

Organism: Sesamum indicum
Source: Plant Reactome R-SIN-1119567; GO: beta-alanine biosynthetic process (GO:0019483)

Inferred computationally, by protein orthology, from the curated rice pathway; names of forms and residue numbers follow that pathway's proteins.

Parent pathway: Amino acid biosynthesis

Steps, following the curated links (steps without a link are placed after those that make their inputs):

(1) Conversion of spermidine to spermine
Inputs: SPM + H2O2 + 3-aminopropionaldehyde
Outputs: O2 + SPN + H2O
Compartment: cytosol
Catalyst: Homologues of PAO1 [plasma membrane], spermine oxidase activity (EC 1.5.3.16)
Where:
  SPM = spermidine(3+)
  3-aminopropionaldehyde = 3-aminopropanal
  SPN = spermine(4+)
  Homologues of PAO1 = any of SIN_1007647, LOC105173463, SIN_1024746

(2) Conversion of spermine to spermidine
Inputs: SPN + O2 + H2O
Outputs: SPM + H2O2 + 3-aminopropionaldehyde
Compartment: cytosol
Catalyst: Homologues of PAO6 [plasma membrane], spermine oxidase activity (EC 1.5.3.16)
Where:
  Homologues of PAO6 = any of SIN_1017563, SIN_1008158

(3) Conversion of spermidine to 1,3-diaminopropane
Inputs: H2O + hydrogen acceptor + SPM
Outputs: hydrogen donor + 4-aminobutanal + 1,3-diaminopropane
Compartment: cytosol
Catalyst: Homologues of PAO6 [plasma membrane], obsolete spermidine oxidase (propane-1,3-diamine-forming) activity (EC 1.5.3.14)
Where:
  1,3-diaminopropane = trimethylenediamine
Leads to: step 4

(4) Conversion of 1,3-diaminopropane to 3-aminopropionaldehyde
Inputs: 1,3-diaminopropane + H2O + O2
Outputs: 3-aminopropionaldehyde + NH3 + H2O2
Compartment: cytosol
Catalyst: Homologues of Amine oxidase, primary methylamine oxidase activity (EC 1.4.3.21)
Where:
  Homologues of Amine oxidase = any of LOC105171340, LOC105171579, LOC105172783
Leads to: step 5

(5) Conversion of 3-aminopropionaldehyde to beta-alanine
Inputs: 3-aminopropionaldehyde + NAD(P)+ + H2O
Outputs: b-Ala + NAD(P)H
Compartment: cytosol
Catalyst: Aldehyde dehydrogenase, aldehyde dehydrogenase (NAD+) activity (EC 1.2.1.3)
Where:
  NAD(P)+ = any of NAD+, NADP+
  b-Ala = beta-alanine zwitterion
  NAD(P)H = any of NADH, NADPH
  Aldehyde dehydrogenase = any of ALDH7B4, Homologues of Aldehyde dehydrogenase
  Homologues of Aldehyde dehydrogenase = any of ALDH3F1, LOC105163575
Leads on, in another pathway, to: Beta-alanine methylation (in Beta-alanine betaine biosynthesis); Beta-alanine betaine biosynthesis

Members (11): ALDH3F1, ALDH7B4, LOC105163575, LOC105171340, LOC105171579, LOC105172783, LOC105173463, SIN_1007647, SIN_1008158, SIN_1017563, SIN_1024746